Alpha-ribazole biosynthesis in Ornithinimicrobium humiphilum

Class: Nucleoside biosynthesis. Proteins placed by automatic annotation (unreviewed entries).

Sub-pathway: alpha-ribazole from 5,6-dimethylbenzimidazole
Step 1 of 2: nicotinate-nucleotide--dimethylbenzimidazole phosphoribosyltransferase (EC 2.4.2.21). Genes: cobT (FB476_3200, A0A543K6W0)
  5,6-dimethylbenzimidazole + nicotinate beta-D-ribonucleotide = alpha-ribazole 5'-phosphate + nicotinate + H(+) [RHEA:11196]
